1,6-anhydro-N-acetylmuramate degradation in Phytopseudomonas punonensis

Class: Amino-sugar metabolism. Proteins placed by automatic annotation (unreviewed entries).

Member: anhydro-N-acetylmuramic acid kinase (EC 2.7.1.170). Genes: anmK (SAMN05216288_4037, A0A1M7KKW5)
  1,6-anhydro-N-acetyl-beta-muramate + ATP + H2O = N-acetyl-D-muramate 6-phosphate + ADP + H(+) [RHEA:24952]
